UDP-N-acetyl-alpha-D-glucosamine biosynthesis in Aurantiacibacter xanthus

Class: Nucleotide-sugar biosynthesis. Proteins placed by automatic annotation (unreviewed entries).

Sub-pathway: UDP-N-acetyl-alpha-D-glucosamine from N-acetyl-alpha-D-glucosamine 1-phosphate
Step 1 of 1: UDP-N-acetylglucosamine diphosphorylase (EC 2.7.7.23); glucosamine-1-phosphate N-acetyltransferase (EC 2.3.1.157). Genes: glmU (D2V17_05350, A0A3A1PA16)
  N-acetyl-alpha-D-glucosamine 1-phosphate + UTP + H(+) = UDP-N-acetyl-alpha-D-glucosamine + diphosphate [RHEA:13509]
  alpha-D-glucosamine 1-phosphate + acetyl-CoA = N-acetyl-alpha-D-glucosamine 1-phosphate + CoA + H(+) [RHEA:13725]
